Pyrimidine biosynthesis in Quatrionicoccus australiensis D9

Genome GCF_020510525.1 (Betaproteobacteria); 10 of 10 orthologous groups present.

- PyrB, Asparta (COG0540; Hte carbamoyltransferase, catalytic subunit): KI612_RS18390 (WP_226441503.1, 319 aa)
- PyrC, Dihydroorotase (COG0418; EC 3.5.2.3): KI612_RS17500 (WP_226441342.1, 343 aa)
  (S)-dihydroorotate + H2O = N-carbamoyl-L-aspartate + H(+)
- AllB, Dihydroorotase (COG0044; EC 3.5.2.3): KI612_RS08725 (WP_226443518.1, 89 aa), KI612_RS18385 (WP_226441502.1, 415 aa)
  (S)-dihydroorotate + H2O = N-carbamoyl-L-aspartate + H(+)
- PyrD, Dihydroorotate dehydrogenase (COG0167; EC 1.3.5.2): KI612_RS11555 (WP_226440234.1, 336 aa), KI612_RS14570 (WP_226440793.1, 347 aa)
  (S)-dihydroorotate + a quinone = orotate + a quinol
- PyrE, Orotate phosphoribosyltransferase (COG0461; EC 2.4.2.10): KI612_RS00520 (WP_226441875.1, 213 aa)
  orotidine 5'-phosphate + diphosphate = orotate + 5-phospho-alpha-D-ribose 1-diphosphate
- PyrF, Orotidine-5'-phosphate decarboxylase (COG0284; EC 4.1.1.23): KI612_RS03695 (WP_226442490.1, 270 aa)
  orotidine 5'-phosphate + H(+) = UMP + CO2
- Adk, Adenylate kinase (COG0563; EC 2.7.4.3): KI612_RS00765 (WP_226441925.1, 206 aa), KI612_RS05635 (WP_226442842.1, 217 aa)
  AMP + ATP = 2 ADP
- PyrH, Uridylate kinase (COG0528; EC 2.7.4.22): KI612_RS12075 (WP_226440329.1, 238 aa)
  UMP + ATP = UDP + ADP
- Ndk, Nucleoside diphosphate kinase (COG0105; EC 2.7.4.6): KI612_RS06625 (WP_226443029.1, 142 aa)
  (1) a ribonucleoside 5'-diphosphate + ATP = a ribonucleoside 5'-triphosphate + ADP. (2) a 2'-deoxyribonucleoside 5'-diphosphate + ATP = a 2'-deoxyribonucleoside 5'-triphosphate + ADP
- PyrG, CTP synthase (UTP-ammonia lyase) (COG0504; EC 6.3.4.2): KI612_RS10190 (WP_226439981.1, 546 aa)
  UTP + L-glutamine + ATP + H2O = CTP + L-glutamate + ADP + phosphate + 2 H(+)
